Clostridium perfringens CPI 63K-r5

Carbohydrate-active enzymes of this genome, by CAZy family (locus or protein name [GenBank protein]).
Taxonomy ID: 1502
Lineage: cellular organisms; Bacteria; Bacillati; Bacillota; Clostridia; Eubacteriales; Clostridiaceae; Clostridium
Glycoside Hydrolases (GH) in 64 proteins; GlycosylTransferases (GT) in 36 proteins; Carbohydrate Esterases (CE) in 9 proteins; Carbohydrate-Binding Modules (CBM) in 25 proteins

GH1
  KLF34_13510 [UBK43619.1]
GH2
  KLF34_04365 [UBK44757.1]
  KLF34_04060 [UBK44696.1]
  KLF34_07845 [UBK42566.1]
  KLF34_00880 (UidA) [UBK44105.1]
GH3
  KLF34_00915 [UBK44112.1]
GH13
  KLF34_02915 (TreC) [UBK44484.1]
  KLF34_02225 [UBK44353.1]
GH16
  KLF34_05805 [UBK45020.1]
GH20
  KLF34_05725 [UBK45005.1]
  KLF34_06380 [UBK45133.1]
GH23
  KLF34_11485 [UBK43265.1]
GH25
  KLF34_08345 (fragment) [UBK45390.1]
  KLF34_05000 [UBK44875.1]
  KLF34_08110 [UBK42617.1]
  KLF34_02035 [UBK44316.1]
  KLF34_08340 (fragment) [UBK42661.1]
GH29
  KLF34_03575 [UBK44603.1]
  KLF34_10895 [UBK43153.1]
GH31
  KLF34_11910 [UBK43345.1]
  KLF34_13705 [UBK43648.1]
GH32
  KLF34_05405 [UBK44945.1]
  KLF34_09175 [UBK42819.1]
GH33
  KLF34_05080 (NanH) [UBK44889.1]
GH36
  KLF34_02660 [UBK44433.1]
  KLF34_02000 [UBK44309.1]
GH38
  KLF34_04455 [UBK44772.1]
  KLF34_08605 [UBK42710.1]
  KLF34_11930 [UBK43349.1]
GH42
  KLF34_00980 [UBK45356.1]
GH65
  KLF34_05795 [UBK45018.1]
GH73
  KLF34_15760 [UBK45483.1]
  KLF34_03300 [UBK44552.1]
  KLF34_07680 [UBK42535.1]
GH77
  KLF34_13700 (MalQ) [UBK43647.1]
GH84
  KLF34_07905 (NagK) [UBK42578.1]
GH84+CBM32
  KLF34_09125 [UBK42810.1]
  KLF34_07695 (NagJ) [UBK42537.1]
GH84+CBM32+CBM32
  KLF34_01100 (NagH) [UBK44148.1]
GH85+CBM32
  KLF34_01635 [UBK44239.1]
  KLF34_04305 [UBK44745.1]
GH95+CBM51
  KLF34_10890 [UBK43152.1]
GH101
  KLF34_03720 [UBK44631.1]
GH112
  KLF34_02965 (GnpA) [UBK44494.1]
GH123
  KLF34_07840 [UBK42565.1]
GH125
  KLF34_02265 [UBK44360.1]
GH126
  KLF34_11480 [UBK43264.1]
GH133
  KLF34_13690 [UBK43645.1]
GH190
  KLF34_14895 [UBK43863.1]
GHnc
  KLF34_15965 [UBK45517.1]
  KLF34_08755 [UBK42738.1]
  KLF34_00215 [UBK43994.1]
GT2
  KLF34_11885 [UBK43340.1]
  KLF34_03250 [UBK44543.1]
  KLF34_02510 [UBK44405.1]
  KLF34_03845 [UBK44655.1]
  KLF34_02580 [UBK44418.1]
  KLF34_02590 [UBK44420.1]
  KLF34_02490 [UBK44401.1]
GT4
  KLF34_02540 (fragment) [UBK44410.1]
  KLF34_12915 [UBK43530.1]
  KLF34_02575 [UBK44417.1]
  KLF34_12895 [UBK43526.1]
  KLF34_02480 [UBK44399.1]
  KLF34_02485 [UBK44400.1]
  KLF34_02500 [UBK44403.1]
  KLF34_07320 (PelF) [UBK45314.1]
  KLF34_02535 [UBK44409.1]
  KLF34_02530 [UBK44408.1]
  KLF34_03280 [UBK45368.1]
  KLF34_02505 [UBK44404.1]
GT5
  KLF34_00445 (GlgA) [UBK45355.1]
GT8
  KLF34_02570 [UBK44416.1]
GT26
  KLF34_10870 [UBK43148.1]
GT28
  KLF34_12830 [UBK45411.1]
  KLF34_03820 [UBK44650.1]
  KLF34_11845 (fragment) [UBK45407.1]
GT35
  KLF34_13695 [UBK43646.1]
  KLF34_00450 [UBK44029.1]
GT51
  KLF34_11335 [UBK43236.1]
GT119
  KLF34_10810 (SpovE) [UBK43137.1]
  KLF34_12435 (RodA) [UBK43444.1]
  KLF34_01875 [UBK44284.1]
GT122
  KLF34_02495 [UBK44402.1]
GTnc
  KLF34_10865 [UBK43147.1]
  KLF34_01535 [UBK44221.1]
  KLF34_01540 [UBK44222.1]
  KLF34_01550 [UBK44224.1]
CE4
  KLF34_08900 [UBK42767.1]
  KLF34_09045 [UBK42794.1]
  KLF34_09565 [UBK42896.1]
  KLF34_10855 (PdaA) [UBK43145.1]
  KLF34_04345 [UBK44753.1]
  KLF34_09270 [UBK42837.1]
  KLF34_11080 (PdaB) [UBK43186.1]
CE7
  KLF34_09495 [UBK42882.1]
CE9
  KLF34_12650 (NagA) [UBK43485.1]
CBM32
  KLF34_04385 [UBK44761.1]
CBM32+CBM32+CBM32+CBM51+CBM51+CBM51
  KLF34_05595 [UBK44980.1]
CBM32+CBM32+GH20+CBM32
  KLF34_08360 [UBK42664.1]
CBM32+CBM40+GH33
  KLF34_02870 (NanJ) [UBK44475.1]
CBM32+GH36+CBM32
  KLF34_07835 [UBK42564.1]
CBM32+GH89+CBM32+CBM32+CBM32+CBM32+CBM32
  KLF34_04505 [UBK44782.1]
CBM34+GH13
  KLF34_00455 [UBK44030.1]
  KLF34_04240 [UBK44732.1]
CBM40+GH33
  KLF34_03875 (NanI) [UBK44661.1]
CBM41+CBM48+GH13+CBM41+GH13
  KLF34_05650 (PulA) [UBK44990.1]
CBM48+GH13
  KLF34_09275 (PulA) [UBK42838.1]
  KLF34_09460 (GlgB) [UBK42875.1]
  KLF34_00440 (GlgB) [UBK44028.1]
  KLF34_09455 (PulA) [UBK42874.1]
CBM50
  KLF34_12875 [UBK43522.1]
CBM51+CBM51
  KLF34_07915 [UBK42580.1]